# Pentose and glucuronate interconversions - Sporomusa termitida
KEGG pathway sted00040
Organism: Sporomusa termitida (Prokaryotes > Bacteria > other Bacillota > Sporomusa)
Derived from the reference map by orthology, which does not show that the pathway is active here.
Class: Metabolism > Carbohydrate metabolism

Reactions:
* Xylitol <=> D-Xylulose. Xylitol + NAD+ <=> D-Xylulose + NADH + H+ (R01896, EC 1.1.1.14). Catalysed by L-iditol 2-dehydrogenase: SPTER_49340.
* D-Glucose 1-phosphate => UDP-glucose. UTP + D-Glucose 1-phosphate <=> Diphosphate + UDP-glucose (R00289, EC 2.7.7.9). Catalysed by UTP--glucose-1-phosphate uridylyltransferase: gtaB (SPTER_34530).
* D-Fructuronate <=> D-Mannonate. D-Mannonate + NAD+ <=> D-Fructuronate + NADH + H+ (R02454, EC 1.1.1.57). Catalysed by fructuronate reductase: mtlK (SPTER_46170).
* D-Mannonate <=> 2-Dehydro-3-deoxy-D-gluconate. D-Mannonate <=> 2-Dehydro-3-deoxy-D-gluconate + H2O (R05606, EC 4.2.1.8). Catalysed by mannonate dehydratase: uxuA (SPTER_46230).
* D-Tagaturonate => D-Altronate. D-Altronate + NAD+ <=> D-Tagaturonate + NADH + H+ (R02555, EC 1.1.1.58). Catalysed by tagaturonate reductase: uxaB (SPTER_37400).
* D-Altronate => 2-Dehydro-3-deoxy-D-gluconate. D-Altronate <=> 2-Dehydro-3-deoxy-D-gluconate + H2O (R01540, EC 4.2.1.7). Catalysed by altronate hydrolase: uxaA_3 (SPTER_37390); altronate dehydratase small subunit: uxaA_2 (SPTER_29530), garD_2 (SPTER_39920), garD_3 (SPTER_48860); altronate dehydratase large subunit: uxaA_1 (SPTER_29520), uxaA_4 (SPTER_39910), suyB (SPTER_48870).
* 2-Dehydro-3-deoxy-D-xylonate <=> Pyruvate. 2-Dehydro-3-deoxy-D-xylonate <=> Pyruvate + Glycolaldehyde (R01782, EC 4.1.2.28). Catalysed by 2-dehydro-3-deoxy-D-pentonate aldolase: yagE (SPTER_02970).
* 2,5-Dioxopentanoate => 2-Oxoglutarate. 2,5-Dioxopentanoate + NAD+ + H2O <=> 2-Oxoglutarate + NADH + H+ (R11768, EC 1.2.1.-). Catalysed by alpha-ketoglutaric semialdehyde dehydrogenase: aldHT (SPTER_40750).
* D-Ribulose 5-phosphate <=> D-Xylulose 5-phosphate (R01529, EC 5.1.3.1). Catalysed by ribulose-phosphate 3-epimerase: rpe (SPTER_19950).
* D-Ribulose 1-phosphate <=> Glycerone phosphate + Glycolaldehyde (R12696, EC 4.1.2.17). Catalysed by L-fuculose-phosphate aldolase: mtnB (SPTER_13260).
* D-Ribitol 5-phosphate <=> CDP-ribitol. CTP + D-Ribitol 5-phosphate <=> Diphosphate + CDP-ribitol (R02921, EC 2.7.7.40). Catalysed by D-ribitol-5-phosphate cytidylyltransferase: ispD (SPTER_33770).
